IgSF CAM signaling - Pseudophryne corroboree (corroboree frog)
KEGG pathway pcob04517
Organism: Pseudophryne corroboree (corroboree frog) (Eukaryotes > Animals > Amphibians > Anura)
Projected from a reference pathway through KEGG orthologs, so not all of it need apply to this organism.

Interactions and regulation (reference wiring, genes placed by orthology):
  NRCAM binds NRCAM.
  NRCAM activates PLXNA4 group (PLXNA4, PLXNA1, PLXNA3, PLXNA2), ANK3, EZR and KCNQ2.
  ANK3 binds SPTBN1/SPTBN4/SPTAN1.
  EZR binds ACTB/ACTG1/134984171 [ACTB_G1].
  NFASC binds NRCAM.
  NTN3/NTN5/NTN1 binds DCC.
  DCC activates PTK2 and PLCG1/134927147 [PLCG1].
  PTK2 activates FYN/SRC.
  FYN/SRC activates RHOA/RHOC/134948222 [RHOA].
  PLCG1/134927147 [PLCG1] activates D-myo-Inositol 1,4,5-trisphosphate.
  NTN3/NTN5/NTN1 binds the complex of UNC5C group (UNC5C, UNC5A, UNC5D, UNC5B) + DCC.
  The complex of UNC5C group + DCC activates PTPN11/134966421 [PTPN11].
  SRC activates the complex of UNC5C group + DCC by phosphorylation.
  PTK2 activates the complex of UNC5C group + DCC by phosphorylation.
  AFDN activates RAP1B.
  RAPGEF2 activates RAP1B.
  SLIT2 binds ROBO1.
  ROBO1 activates ABL1.
  ROBO1 inhibits AKT2/134980552 [AKT].
  ABL1 inhibits CTNNB1 by phosphorylation.
  AKT2/134980552 [AKT] inhibits GSK3B by phosphorylation.
  GSK3B inhibits CTNNB1 by phosphorylation.
  MAGI1 activates RAP1B.
  NRCAM binds NFASC.
  NFASC activates ANK3, EZR and SCN8A.
  CNTNAP1 binds NFASC.
  The complex of WASL + PAK6/PAK2/PAK3 activates ACTB/ACTG1/134984171 [ACTB_G1].
  SLIT2 binds ROBO1.
  ROBO1 activates UNC5C group, CDC42 and GIT1.
  GIT1 inhibits ARF6/134949384 [ARF6].
  ARF6/134949384 [ARF6] activates RAC1.
  CDC42 activates BAIAP2/134966223 [BAIAP2].
  BAIAP2/134966223 [BAIAP2] indirectly activates ACTB/ACTG1/134984171 [ACTB_G1].
  PTPRF binds PTPRF.
  PTPRF activates PPFIA2/PPFIA3/PPFIA1, the complex of CASKIN1 + CASK and TRIO.
  PPFIA2/PPFIA3/PPFIA1 activates GIT1 and GRIP1/GRIP2.
  TRIO activates RHOA/RHOC/134948222 [RHOA] and RAC1.
  LRRC4B binds PTPRF.
  LRRC4C binds PTPRF.
  NPHS2 activates TRPC6 and ACTB/ACTG1/134984171 [ACTB_G1].
  MAGI1 activates ACTB/ACTG1/134984171 [ACTB_G1].
  WASL indirectly activates ARPC5L group (ARPC5L, ARPC5, ARPC4, ARPC3, ARPC1A, ARPC1B, ACTR3, ACTR2, ARPC2, 135056023 [ARPC1A_B]).
  ARPC5L group activates ACTB/ACTG1/134984171 [ACTB_G1].
  RHOA group (RHOA, RHOC, RAC1, 134948222 [RHOA]) indirectly activates PTK2 and BCAR1.
  RHOA group activates MSN/RDX/EZR and ACTN4/ACTN1.
  ACTN4/ACTN1 binds ACTB/ACTG1/134984171 [ACTB_G1].
  MSN/RDX/EZR binds ACTB/ACTG1/134984171 [ACTB_G1].
  PRKCA/PRKCB/PRKCG indirectly activates MAPK12 group (MAPK12, MAPK11, 134958425 [P38], 135041345 [P38]), MAPK10/135054957 [JNK] and MAPK1.
  GD1b/D-Galactosyl-N-acetyl-D-galactosaminyl-(N-acetylneuraminyl)-D-galactosyl-D-glucosylceramide/N-Acetylneuraminyl-D-galactosyl-N-acetyl-D-galactosaminyl-(N-acetylneuraminyl)-D-galactosyl-D-glucosylceramide binds MAG.
  MAG activates TUBB6 group (TUBB6, TUBB4A, TUBB4B, TUBB, TUBB3, TUBB1, 134944903 [TUBA], 134944904 [TUBA], 134944912 [TUBA], 134927933 [TUBB]) and DYNLL1/DYNLL2.
  FYN activates PRKCQ by phosphorylation.
  AFDN activates ACTN4/ACTN1, VCL and CDC42.
  ACTN4/ACTN1 activates ACTB/ACTG1/134984171 [ACTB_G1].
  CDC42 indirectly activates IQGAP1.
  RAP1B indirectly activates IQGAP1.
  VCL activates ACTB/ACTG1/134984171 [ACTB_G1].
  CASK indirectly activates ACTB/ACTG1/134984171 [ACTB_G1].
  PALS2 indirectly activates ACTB/ACTG1/134984171 [ACTB_G1].
  FYN activates PLCG1/134927147 [PLCG1] by phosphorylation.
  PLCG1/134927147 [PLCG1] indirectly activates Calcium cation.
  PLCG1/134927147 [PLCG1] indirectly activates MAPK1.
  GRB2 indirectly activates PIK3R2 group (PIK3R2, PIK3R1, PIK3CB, PIK3CA).
  PIK3R2 group indirectly activates AKT2/134980552 [AKT].
  AKT2/134980552 [AKT] inhibits FOXO1 by phosphorylation.
  VAV2/VAV3/VAV1 indirectly activates PLCG1/134927147 [PLCG1].
  PIK3R2 group indirectly activates PDPK1.
  PDPK1 indirectly activates AKT2/134980552 [AKT].

Genes:
  PIK3CB (134909149): phosphatidylinositol-4,5-bisphosphate 3-kinase catalytic subunit alpha/beta/delta [K00922; EC 2.7.1.153]
  PIK3CA (134909432): phosphatidylinositol-4,5-bisphosphate 3-kinase catalytic subunit alpha/beta/delta [K00922; EC 2.7.1.153]
  134927147: phosphatidylinositol phospholipase C, gamma-1 [K01116; EC 3.1.4.11]
  PLCG1 (135055798): phosphatidylinositol phospholipase C, gamma-1 [K01116; EC 3.1.4.11]
  CTNNB1 (134927645): catenin beta 1 [K02105]
  PIK3R2 (134909289): phosphoinositide-3-kinase regulatory subunit alpha/beta/delta [K02649]
  PIK3R1 (135057522): phosphoinositide-3-kinase regulatory subunit alpha/beta/delta [K02649]
  PRKCA (135056089): classical protein kinase C alpha type [K02677; EC 2.7.11.13]
  GSK3B (135050385): glycogen synthase kinase 3 beta [K03083; EC 2.7.11.26]
  PARD3 (134927527): partitioning defective protein 3 [K04237]
  RASA1 (135060173): Ras GTPase-activating protein 1 [K04352]
  FGFR1 (134936489): fibroblast growth factor receptor 1 [K04362; EC 2.7.10.1]
  GRB2 (135055973): growth factor receptor-bound protein 2 [K04364]
  MAP2K1 (134931826): mitogen-activated protein kinase kinase 1 [K04368; EC 2.7.12.2]
  MAP2K2 (134908386): mitogen-activated protein kinase kinase 2 [K04369; EC 2.7.12.2]
  MAPK1 (135070633): mitogen-activated protein kinase 1/3 [K04371; EC 2.7.11.24]
  RAC1 (134945282): Ras-related C3 botulinum toxin substrate 1 [K04392]
  CDC42 (134966317): cell division control protein 42 [K04393]
  PAK2 (134909118): p21-activated kinase 2 [K04410; EC 2.7.11.1]
  MAPK10 (134912034): mitogen-activated protein kinase 8/9/10 (c-Jun N-terminal kinase) [K04440; EC 2.7.11.24]
  135054957: mitogen-activated protein kinase 8/9/10 (c-Jun N-terminal kinase) [K04440; EC 2.7.11.24]
  MAPK12 (134932595): p38 MAP kinase [K04441; EC 2.7.11.24]
  MAPK11 (134932597): p38 MAP kinase [K04441; EC 2.7.11.24]
  134958425: p38 MAP kinase [K04441; EC 2.7.11.24]
  135041345: p38 MAP kinase [K04441; EC 2.7.11.24]
  AKT2 (134949213): RAC serine/threonine-protein kinase [K04456; EC 2.7.11.1]
  134980552: RAC serine/threonine-protein kinase [K04456; EC 2.7.11.1]
  134948222: Ras homolog gene family, member A [K04513]
  RHOA (134958689): Ras homolog gene family, member A [K04513]
  RHOC (135046605): Ras homolog gene family, member A [K04513]
  SCN8A (135009262): voltage-gated sodium channel type VIII alpha [K04840]
  134933361: potassium voltage-gated channel Shaker-related subfamily A member 1 [K04874]
  135047548: potassium voltage-gated channel Shaker-related subfamily A member 2 [K04875]
  KCNQ2 (135055323): potassium voltage-gated channel KQT-like subfamily member 2 [K04927]
  TRPC6 (135000485): transient receptor potential cation channel subfamily C member 6 [K04969]
  NTRK3 (134931904): neurotrophic tyrosine kinase, receptor type 3 [K05101; EC 2.7.10.1]
  134966223: BAI1-associated protein 2 [K05627]
  BAIAP2 (135056211): BAI1-associated protein 2 [K05627]
  MAGI1 (134958369): atrophin-1 interacting protein 3 (BAI1-associated protein 1) [K05631]
  ACTB (134945059): actin beta/gamma 1 [K05692]
  134984171: actin beta/gamma 1 [K05692]
  ACTG1 (135056219): actin beta/gamma 1 [K05692]
  PTPRF (134957432): receptor-type tyrosine-protein phosphatase F [K05695; EC 3.1.3.48]
  ACTN4 (134949387): actinin alpha 1/4 [K05699]
  ACTN1 (134980953): actinin alpha 1/4 [K05699]
  VCL (135055053): vinculin [K05700]
  AFDN (134910049): afadin [K05702]
  FYN (134909841): tyrosine-protein kinase Fyn [K05703; EC 2.7.10.2]
  SRC (135055835): tyrosine-protein kinase Src [K05704; EC 2.7.10.2]
  ITGB1 (134927525): integrin beta 1 [K05719]
  PTK2 (134927134): focal adhesion kinase 1 [K05725; EC 2.7.10.2]
  BCAR1 (134969659): breast cancer anti-estrogen resistance 1 [K05726]
  CSK (134932189): C-terminal Src kinase [K05728; EC 2.7.10.4]
  VAV2 (134948123): guanine nucleotide exchange factor VAV [K05730]
  VAV3 (134957887): guanine nucleotide exchange factor VAV [K05730]
  VAV1 (135032616): guanine nucleotide exchange factor VAV [K05730]
  PAK3 (134948990): p21-activated kinase 3 [K05733; EC 2.7.11.1]
  PAK6 (134980619): p21-activated kinase 6 [K05735; EC 2.7.11.1]
  GIT1 (135049926): G protein-coupled receptor kinase interactor 1 [K05737]
  ARPC5L (134948707): actin related protein 2/3 complex, subunit 5 [K05754]
  ARPC5 (134957680): actin related protein 2/3 complex, subunit 5 [K05754]
  ARPC4 (134958401): actin related protein 2/3 complex, subunit 4 [K05755]
  ARPC3 (135066066): actin related protein 2/3 complex, subunit 3 [K05756]
  ARPC1A (134945108): actin related protein 2/3 complex, subunit 1A/1B [K05757]
  ARPC1B (134945109): actin related protein 2/3 complex, subunit 1A/1B [K05757]
  135056023: actin related protein 2/3 complex, subunit 1A/1B [K05757]
  ARPC2 (134944973): actin related protein 2/3 complex, subunit 2 [K05758]
  RDX (135001561): radixin [K05762]
  MSN (134948816): moesin [K05763]
  LYN (134928236): tyrosine-protein kinase Lyn [K05854; EC 2.7.10.2]
  PRKCI (134909402): atypical protein kinase C iota type [K06069; EC 2.7.11.13]
  PARD6G (134928045): partitioning defective protein 6 [K06093]
  PARD6B (135055200): partitioning defective protein 6 [K06093]
  CASK (135049085): calcium/calmodulin-dependent serine protein kinase [K06103; EC 2.7.11.1]
  SPTAN1 (134948469): spectrin alpha, non-erythrocytic (fodrin) [K06114]
  SPTBN1 (134910524): spectrin beta, non-erythrocytic 1/4/5 [K06115]
  SPTBN4 (134949221): spectrin beta, non-erythrocytic 1/4/5 [K06115]
  PDPK1 (134945359): 3-phosphoinositide dependent protein kinase-1 [K06276; EC 2.7.11.1]
  NCAM1 (134966430): neural cell adhesion molecule [K06491]
  NCAM2 (135050161): neural cell adhesion molecule [K06491]
  ITGB3 (135055413): integrin beta 3 [K06493]
  ABL1 (134948616): abelson tyrosine-protein kinase 1 [K06619; EC 2.7.10.2]
  ROBO1 (135050140): roundabout, axon guidance receptor 1 [K06753]
  NRCAM (134932674): neuronal cell adhesion molecule [K06756]
  NFASC (135044616): neurofascin [K06757]
  DCC (135055690): deleted in colorectal carcinoma [K06765]
  MAG (134965888): myelin associated glycoprotein [K06771]
  CADM4 (134966035): cell adhesion molecule 4 [K06783]
  PLXNA4 (134932394): plexin A [K06820]
  PLXNA1 (134958536): plexin A [K06820]
  PLXNA3 (134987318): plexin A [K06820]
  PLXNA2 (135045787): plexin A [K06820]
  SLIT2 (134927278): slit 2 [K06839]
  NTN3 (134945421): netrin 1 [K06843]
  NTN5 (134966179): netrin 1 [K06843]
  NTN1 (135056191): netrin 1 [K06843]
  FOXO1 (135005160): forkhead box protein O1 [K07201]
  134966421: tyrosine-protein phosphatase non-receptor type 11 [K07293; EC 3.1.3.48]
  PTPN11 (135065444): tyrosine-protein phosphatase non-receptor type 11 [K07293; EC 3.1.3.48]
  134944903: tubulin alpha-1A chain-like [K07374]
  134944904: tubulin alpha-1A chain-like [K07374]
  134944912: tubulin alpha chain-like isoform X1 [K07374]
  134927933: tubulin beta [K07375]
  TUBB6 (134928107): tubulin beta [K07375]
  TUBB4A (134936134): tubulin beta [K07375]
  TUBB4B (134948277): tubulin beta [K07375]
  TUBB (134949455): tubulin beta [K07375]
  TUBB3 (134969771): tubulin beta [K07375]
  TUBB1 (135055379): tubulin beta [K07375]
  NLGN1 (134909425): neuroligin [K07378]
  NLGN2 (134935864): neuroligin [K07378]
  NLGN3 (134948873): neuroligin [K07378]
  NLGN4X (135048213): neuroligin [K07378]
  CNTNAP1 (135055686): contactin associated protein 1 [K07379]
  UNC5C (134910005): netrin receptor unc-5 [K07521]
  UNC5A (134933007): netrin receptor unc-5 [K07521]
  UNC5D (134936847): netrin receptor unc-5 [K07521]
  UNC5B (135055120): netrin receptor unc-5 [K07521]
  LRRC4C (134970296): netrin-G1 ligand [K07523]
  RAP1B (134932781): Ras-related protein Rap-1B [K07836]
  134949384: ADP-ribosylation factor 6 [K07941]
  ARF6 (134980696): ADP-ribosylation factor 6 [K07941]
  EZR (134909974): ezrin [K08007]
  RAPGEF2 (134919619): Rap guanine nucleotide exchange factor 2 [K08018]
  TRIO (134927778): triple functional domain protein [K08810; EC 2.7.11.1]
  ANK3 (135056504): ankyrin-3 [K09259]
  MYH11 (134945219): myosin heavy chain 9/10/11/14 [K10352]
  MYH9 (134958017): myosin heavy chain 9/10/11/14 [K10352]
  134965221: myosin heavy chain 9/10/11/14 [K10352]
  MYH10 (135056195): myosin heavy chain 9/10/11/14 [K10352]
  DYNLL1 (134886059): dynein light chain LC8-type [K10418]
  DYNLL2 (135040242): dynein light chain LC8-type [K10418]
  MYL6 (135013416): myosin light chain 6 [K12751]
  MYL9 (135055830): myosin regulatory light chain 9 [K12755]
  134928141: myosin regulatory light chain 12 [K12757]
  LRRC4B (134965707): netrin-G3 ligand [K16360]
  IQGAP1 (134931973): Ras GTPase-activating-like protein IQGAP1 [K16848]
  ACTR2 (134910419): actin-related protein 2 [K17260]
  PRKCQ (134932418): novel protein kinase C theta type [K18052; EC 2.7.11.13]
  NPHS2 (134958753): podocin [K18268]
  ACTR3 (134944308): actin-related protein 3 [K18584]
  PMP22 (135056171): peripheral myelin protein 22 [K19289]
  PRKCB (134945451): classical protein kinase C beta type [K19662; EC 2.7.11.13]
  PRKCG (134966201): classical protein kinase C gamma type [K19663; EC 2.7.11.13]
  MTSS1 (134927195): metastasis suppressor protein 1 [K20128]
  MTSS2 (134969725): metastasis suppressor protein 1 [K20128]
  135055730: metastasis suppressor protein 1 [K20128]
  GRIP1 (134932786): glutamate receptor-interacting protein [K20251]
  GRIP2 (134958559): glutamate receptor-interacting protein [K20251]
  CASKIN1 (134945434): CASK-interacting protein [K21952]
  WASL (134932606): neural Wiskott-Aldrich syndrome protein [K23612]
  134928352: myelin P2 protein [K24977]
  SLITRK1 (135018217): SLIT and NTRK-like protein 1 [K25832]
  SLITRK2 (134949059): SLIT and NTRK-like protein 2 [K25833]
  SLITRK3 (134909382): SLIT and NTRK-like protein 3 [K25834]
  PPFIA2 (134932874): liprin-alpha [K26226]
  PPFIA3 (134965991): liprin-alpha [K26226]
  PPFIA1 (134968607): liprin-alpha [K26226]
  PALS2 (134927359): MAGUK p55 subfamily member 6 [K28619]
